IMP biosynthesis via salvage pathway in Callosobruchus maculatus

Class: Purine metabolism. Proteins placed by automatic annotation (unreviewed entries).

Sub-pathway: IMP from AMP
Step 1 of 1: AMP deaminase (EC 3.5.4.6). Genes: CALMAC_LOCUS20434 (A0A653DTW5)
  AMP + H2O + H(+) = IMP + NH4(+) [RHEA:14777]
